Cell wall > pectin > rhamnogalacturonan II > synthesis
Arabidopsis thaliana, MapMan bin assignment (Mercator4 X4, Ensembl Plants 39)

Identifier: 21.3.3.1
Parent bin: Cell wall > pectin > rhamnogalacturonan II
Child terms with annotated genes: Cell wall > pectin > rhamnogalacturonan II > synthesis > 1,3-alpha-D-xylosyltransferase (4); Cell wall > pectin > rhamnogalacturonan II > synthesis > 2-keto-3-deoxymanno-octulosonic acid  (KDO) synthesis (3)

Cell wall > pectin > rhamnogalacturonan II > synthesis > 1,3-alpha-D-xylosyltransferase (4):
- MGP4 (Nucleotide-diphospho-sugar transferase family protein)
- RGXT1 (rhamnogalacturonan xylosyltransferase 1)
- RGXT2 (rhamnogalacturonan xylosyltransferase 2)
- RGXT3 (RhamnoGalacturonan specific Xylosyltransferase 1)

Cell wall > pectin > rhamnogalacturonan II > synthesis > 2-keto-3-deoxymanno-octulosonic acid  (KDO) synthesis (3):
- AtkdsA1 (Aldolase-type TIM barrel family protein)
- CKS (Nucleotide-diphospho-sugar transferases superfamily protein)
- ATKDSA2 (Aldolase superfamily protein)
